L-leucine biosynthesis in Colletotrichum nymphaeae SA-01

Class: Amino-acid biosynthesis. Proteins placed by automatic annotation (unreviewed entries).

Sub-pathway: L-leucine from 3-methyl-2-oxobutanoate
Step 2 of 4: 3-isopropylmalate dehydratase (EC 4.2.1.33). Genes: CNYM01_04357 (A0A135TK89)
  (2R,3S)-3-isopropylmalate = (2S)-2-isopropylmalate [RHEA:32287]
Step 3 of 4: 3-isopropylmalate dehydrogenase (EC 1.1.1.85). Genes: CNYM01_01471 (A0A135SL06), CNYM01_00501 (A0A135TVG4)
  (2R,3S)-3-isopropylmalate + NAD(+) = 4-methyl-2-oxopentanoate + CO2 + NADH [RHEA:32271]
